Heme O biosynthesis in Streptomyces cyaneogriseus subsp. noncyanogenus

Class: Porphyrin-containing compound metabolism. Proteins placed by automatic annotation (unreviewed entries).

Sub-pathway: heme O from protoheme
Step 1 of 1: heme o synthase (EC 2.5.1.141). Genes: ctaB (TU94_08220, A0A0C5FUV4)
  heme b + (2E,6E)-farnesyl diphosphate + H2O = Fe(II)-heme o + diphosphate [RHEA:28070]
